Fatty acid biosynthesis in Desulfuribacillus alkaliarsenatis

Class: Lipid metabolism. Proteins placed by automatic annotation (unreviewed entries).

Member: beta-ketoacyl-[acyl-carrier-protein] synthase III (EC 2.3.1.180); branched-chain beta-ketoacyl-[acyl-carrier-protein] synthase (EC 2.3.1.300). Genes: fabH (BHF68_02520, A0A1E5G5T3)
  malonyl-[ACP] + acetyl-CoA + H(+) = 3-oxobutanoyl-[ACP] + CO2 + CoA [RHEA:12080]
  2-methylpropanoyl-CoA + malonyl-[ACP] + H(+) = 4-methyl-3-oxopentanoyl-[ACP] + CO2 + CoA [RHEA:42268]
  3-methylbutanoyl-CoA + malonyl-[ACP] + H(+) = 5-methyl-3-oxohexanoyl-[ACP] + CO2 + CoA [RHEA:42272]
  (2S)-2-methylbutanoyl-CoA + malonyl-[ACP] + H(+) = (4S)-4-methyl-3-oxohexanoyl-[ACP] + CO2 + CoA [RHEA:42276]
Member: 3-oxoacyl-[acyl-carrier-protein] reductase (EC 1.1.1.100). Genes: BHF68_02535 (A0A1E5G5V8)
  a (3R)-hydroxyacyl-[ACP] + NADP(+) = a 3-oxoacyl-[ACP] + NADPH + H(+) [RHEA:17397]
Member: beta-ketoacyl-[acyl-carrier-protein] synthase I (EC 2.3.1.41); beta-ketoacyl-[acyl-carrier-protein] synthase II (EC 2.3.1.179). Genes: BHF68_02545 (A0A1E5G5V6)
  a fatty acyl-[ACP] + malonyl-[ACP] + H(+) = a 3-oxoacyl-[ACP] + holo-[ACP] + CO2 [RHEA:22836]
  (9Z)-hexadecenoyl-[ACP] + malonyl-[ACP] + H(+) = 3-oxo-(11Z)-octadecenoyl-[ACP] + holo-[ACP] + CO2 [RHEA:55040]
Other members. Genes: BHF68_01820 (A0A1E5G5H1), acpP (BHF68_02540, A0A1E5G5V7)
